One subsystem of EMBL GEMs Arenimonas donghaensis DSM 18148 HO3 R19, a genome-scale metabolic model of Arenimonas donghaensis DSM 18148 HO3 R19: 5 reactions and 5 genes.
The model file names no subsystems; reactions are grouped by the subsystem or pathway that their identifiers have in BiGG, VMH, KEGG or MetaCyc, so a group may be only a fragment of its pathway.

1. 4 Hydroxyphenylpyruvateoxygen oxidoreductase, EC 1.13.11.27
   3-(4-Hydroxyphenyl)pyruvate + O2 => CO2 + Homogentisate  (cytosol)
   Genes: WP_034221876.1

2. Homogentisateoxygen 1 2 oxidoreductase  decyclizing, EC 1.13.11.5
   O2 + Homogentisate => H+ + 4 Maleylacetoacetate  (cytosol)
   Genes: WP_034221874.1

3. Maleylacetoacetate isomerase, EC 5.2.1.2
   4 Maleylacetoacetate => 4 Fumarylacetoacetate  (cytosol)
   Genes: WP_034221868.1

4. Fumarylacetoacetase, EC 3.7.1.2
   H2O + 4 Fumarylacetoacetate => Acetoacetate + Fumarate + H+  (cytosol)

5. 2-hydroxyhepta-2,4-diene-1,7-dioate isomerase
   2-Hydroxyhepta-2-4-dienedioate <=> 2-Oxohept-3-ene-1,7-dioate  (cytosol)
   Genes: WP_034221871.1 or WP_051924618.1

Genes: WP_034221876.1, WP_034221874.1, WP_034221871.1, WP_051924618.1, WP_034221868.1

Subsystem: Tyrosine metabolism